Menaquinone biosynthesis in Lelliottia steviae LST-1

Genome GCF_015209785.1 (Gammaproteobacteria); 5 of 12 orthologous groups present.

- MenH, 2-succinyl-6-hydroxy-2,4-cyclohexadiene-1-carboxylate synthase (COG0596; EC 4.2.99.20): INR88_RS00210 (WP_193988151.1, 317 aa), INR88_RS03950 (WP_193988516.1, 306 aa), INR88_RS04945 (WP_228074447.1, 321 aa), INR88_RS07535 (WP_193988850.1, 254 aa), INR88_RS08195 (WP_193987399.1, 273 aa), INR88_RS14425 (WP_193987950.1, 245 aa)
  5-enolpyruvoyl-6-hydroxy-2-succinyl-cyclohex-3-ene-1-carboxylate = (1R,6R)-6-hydroxy-2-succinyl-cyclohexa-2,4-diene-1-carboxylate + pyruvate
- MenE/FadK, O-succinylbenzoic acid-CoA ligase (COG0318; EC 6.2.1.26): INR88_RS07675 (WP_193988855.1, 571 aa)
  2-succinylbenzoate + ATP + CoA = 2-succinylbenzoyl-CoA + AMP + diphosphate
- FadM, 1,4-dihydroxy-2-naphthoyl-CoA hydrolase (COG0824; EC 3.1.2.28): INR88_RS00290 (WP_193988161.1, 132 aa), INR88_RS02630 (WP_062570179.1, 142 aa), INR88_RS04365 (WP_062570502.1, 176 aa), INR88_RS13485 (WP_062568525.1, 129 aa)
  1,4-dihydroxy-2-naphthoyl-CoA + H2O = 1,4-dihydroxy-2-naphthoate + CoA + H(+)
- Add, 6-amino-6-deoxyfutalosine deaminase (COG1816; EC 3.5.4.40): INR88_RS16270 (WP_062569487.1, 333 aa)
  6-amino-6-deoxyfutalosine + H2O + H(+) = futalosine + NH4(+)
- MtnN, Futalosine hydrolase (COG0775; EC 3.2.2.26): INR88_RS03420 (WP_193988449.1, 235 aa)
  futalosine + H2O = dehypoxanthine futalosine + hypoxanthine
Not found in this genome: MenF (COG1169), MenD (COG1165), MenC (COG1441), MenB (COG0447), MenA (COG1575), MqnA (COG1427), MqnD (COG2107)
